One subsystem of EMBL GEMs Treponema pallidum subsp pallidum str Sea 81 4, a genome-scale metabolic model of Treponema pallidum subsp pallidum str Sea 81 4: 7 reactions and 4 genes.
The model file names no subsystems; reactions are grouped by the subsystem or pathway that their identifiers have in BiGG, VMH, KEGG or MetaCyc, so a group may be only a fragment of its pathway.

1. N-Acetylneuraminate pyruvate-lyase, EC 2.5.1.56
   N-Acetyl-D-mannosamine + H2O + Phosphoenolpyruvate => N-Acetylneuraminate + Phosphate  (cytosol)
   Genes: WP_010882009.1

2. Murein D,D-carboxypeptidase (murein5p3p) (periplasm), EC 3.4.16.4
   H2O + Two linked disacharide pentapeptide and tripeptide murein units (uncrosslinked, middle of chain) => D-Alanine + Two linked disacharide tetrapeptide and tripeptide murein units (uncrosslinked, middle of chain)  (periplasm)
   Genes: WP_010882245.1

3. Murein polymerizing transglycosylase
   2 Undecaprenyl-diphospho-N-acetylmuramoyl-(N-acetylglucosamine)-L-ala-D-glu-meso-2,6-diaminopimeloyl-D-ala-D-ala [cytosol] => 2 H+ [cytosol] + 2 Undecaprenyl diphosphate [cytosol] + Two linked disacharide pentapeptide murein units (uncrosslinked, middle of chain) [periplasm]
   Genes: WP_010882150.1 or WP_010882205.1

4. Murein crosslinking transpeptidase 1B:(A2pm->A2pm) (periplasm)
   Two linked disacharide pentapeptide murein units (uncrosslinked, middle of chain) => D-Alanyl-D-alanine + Two disacharide linked murein units, pentapeptide corsslinked tripeptide (A2pm->A2pm) (middle of chain)  (periplasm)

5. Murein L,D-carboxypeptidase (murein5px3p) (periplasm), EC 3.4.17.13
   H2O + Two disacharide linked murein units, pentapeptide corsslinked tripeptide (A2pm->A2pm) (middle of chain) => D-Alanyl-D-alanine + Two disacharide linked murein units, tripeptide crosslinked tripeptide (A2pm->A2pm) (middle of chain)  (periplasm)

6. Murein D,D-carboxypeptidase (murein5p5p) (periplasm), EC 3.4.16.4
   H2O + Two linked disacharide pentapeptide murein units (uncrosslinked, middle of chain) => D-Alanine + Two linked disacharide pentapeptide and tetrapeptide murein units (uncrosslinked, middle of chain)  (periplasm)
   Genes: WP_010882245.1

7. Murein D,D-carboxypeptidase (murein5p4p) (periplasm), EC 3.4.16.4
   H2O + Two linked disacharide pentapeptide and tetrapeptide murein units (uncrosslinked, middle of chain) => D-Alanine + Two linked disacharide tetrapeptide murein units (uncrosslinked, middle of chain)  (periplasm)
   Genes: WP_010882245.1

Genes: WP_010882009.1, WP_010882245.1, WP_010882150.1, WP_010882205.1

Subsystem: Murein Biosynthesis